One subsystem of EMBL GEMs Poseidonocella sedimentorum KMM 9023 NRIC 0796 JCM 17311 KCTC 23692, a genome-scale metabolic model of Poseidonocella sedimentorum KMM 9023 NRIC 0796 JCM 17311 KCTC 23692: 3 reactions and 3 genes.
The model file names no subsystems; reactions are grouped by the subsystem or pathway that their identifiers have in BiGG, VMH, KEGG or MetaCyc, so a group may be only a fragment of its pathway.

1. HSDx, EC 1.1.1.3
   L-Homoserine + NAD+ <-> L-Aspartate 4-semialdehyde + H+ + NADH  (cytosol)
   Genes: WP_092080996.1

2. L-allo-Threonine Aldolase, EC 4.1.2.5
   L-Allo-threonine -> Acetaldehyde + Glycine  (cytosol)
   Genes: WP_092078509.1 or WP_092080155.1

3. Threonine aldolase, EC 4.1.2.5
   L-Threonine -> Acetaldehyde + Glycine  (cytosol)
   Genes: WP_092078509.1 or WP_092080155.1

Genes: WP_092080996.1, WP_092078509.1, WP_092080155.1

Subsystem: Glycine, serine, alanine, and threonine metabolism